Pathway: Herpes simplex virus 1 infection - Gymnodraco acuticeps
KEGG pathway gacu05168
Organism: Gymnodraco acuticeps (Eukaryotes > Animals > Fishes > other Teleostei)
Genes are placed on KEGG's reference pathway by orthology. The organism may not use every step.
Class: Human Diseases > Infectious disease: viral

Herpes simplex virus 1(HSV-1) is a common human pathogen, which initially infects orofacial mucosal surfaces. The virus replicates in epithelial cells at these sites, causing clinically overt disease characterized by vesicular lesions. HSV-1 then penetrates to the nervous system and establishes latency in sensory neurons. Throughout the lifetime of the host, HSV-1 may reactivate from its latent state and reinitiate a lytic infection cycle. HSV-1 has developed various mechanisms to escape its host innate immune responses and increased its capacity to replicate and to persist. ICP34.5, ICP0, ICP27, Us11 and Vhs (UL41) are the proteins involved in viral interference.

Interactions and regulation (reference wiring, genes placed by orthology):
  tnfb activates 117541504 [TNFRSF14]/117559950 [TNFRSF14].
  117541504 [TNFRSF14]/117559950 [TNFRSF14] activates traf2b group (traf2b, traf5, 117534956 [TRAF2], 117561444 [TRAF2]).
  traf2b group acts indirectly on ikbkb group (ikbkb, ikbkg, 117536794 [IKBKA], 117547053 [IKBKA]) (phosphorylation).
  ikbkb group activates nfkbiab/nfkbiaa by phosphorylation.
  tnfsf14a/117561573 [TNFSF14] activates 117541504 [TNFRSF14]/117559950 [TNFRSF14].
  The complex of itga5/117557422 [ITGA5] + itgb3b/itgb3a activates src/117539537 [SRC].
  src/117539537 [SRC] activates syk.
  tlr18/117553624 [TLR2]/117556193 [TLR2] activates 117549862 [MYD88].
  117549862 [MYD88] activates the complex of irak4 + traf6.
  The complex of irak4 + traf6 activates 117536794 [IKBKA]/117547053 [IKBKA] and the complex of tab1/tab2 + map3k7/117536277 [MAP3K7].
  The complex of tab1/tab2 + map3k7/117536277 [MAP3K7] activates ikbkb group.
  117536794 [IKBKA]/117547053 [IKBKA] activates irf7.
  irf7 induces expression of 117547421 [IFNA]/117547422 [IFNA]/117547424 [IFNA].
  rela induces expression of birc2 and rela.
  tlr3 activates ticam1.
  ticam1 activates the complex of irak4 + traf6.
  rela induces expression of 117546446 [IL1B], 117562823 [IL6], 117535957 [TNF] and il12a group (il12a, il12ba, il12bb, il12b2, 117538330 [IL12A]).
  ifih1 activates 117558876 [MAVS]/117558877 [MAVS].
  117558876 [MAVS]/117558877 [MAVS] activates the complex of irak4 + traf6 and traf3.
  traf3 activates the complex of ikbke + tbk1.
  The complex of ikbke + tbk1 activates irf3/irf7 by phosphorylation.
  irf3/irf7 induces expression of 117547421 [IFNA]/117547422 [IFNA]/117547424 [IFNA].
  cgas/117536638 [CGAS] activates Cyclic GMP-AMP.
  Cyclic GMP-AMP activates sting1.
  sting1 binds tbk1.
  tbk1 activates irf3/irf7.
  eif2ak1 group (eif2ak1, eif2ak3, eif2ak4, 117552924 [EIF2AK2], 117553320 [EIF2AK2], 117553328 [EIF2AK2], 117553339 [EIF2AK2], 117553348 [EIF2AK2], 117553426 [EIF2AK2], 117535939 [EIF2AK2]) activates eif2s1b by phosphorylation.
  ppp1cab group (ppp1cab, ppp1cc, ppp1caa, 117553916 [PPP1C], 117548936 [PPP1C], 117542741 [PPP1C]) inhibits eif2s1b by dephosphorylation.
  117547421 [IFNA]/117547422 [IFNA]/117547424 [IFNA] activates 117549470 [IFNAR2].
  117549470 [IFNAR2] binds jak1/tyk2.
  jak1/tyk2 activates stat1a/stat2/117549497 [STAT1] by phosphorylation.
  stat1a/stat2/117549497 [STAT1] induces expression of eif2ak1 group.
  ifngr1/ifngr1l binds jak1/jak2b/jak2a.
  jak1/jak2b/jak2a activates stat1a/117549497 [STAT1] by phosphorylation.
  stat1a/117549497 [STAT1] induces expression of eif2ak1 group.
  socs3b/socs3a inhibits jak1/tyk2.
  irf9 binds stat1a/stat2/117549497 [STAT1].
  The complex of tap1/tap2t/tap2a + 117534665 [TAPBP] binds the complex of pdia3 + 117550958 [CALR]/117541486 [CALR]/117560534 [CALR].
  The complex of pdia3 + 117550958 [CALR]/117541486 [CALR]/117560534 [CALR] binds 117552316 [MHC1] group (117552316 [MHC1], 117534791 [MHC1], 117534799 [MHC1], 117536478 [MHC1]).
  117552316 [MHC1] group binds 117547140 [B2M]/117547148 [B2M].
  cd74a binds 117553962 [MHC2]/117553963 [MHC2].
  srpk1b/srpk1a activates srsf1a group (srsf1a, srsf2a, srsf2b, srsf3b, srsf3a, srsf5a, srsf5b, srsf7a, srsf9, 117536564 [SRSF1], 117542010 [SRSF4_5_6], 117559310 [SRSF4_5_6], 117540948 [SRSF7]) by phosphorylation.
  srsf1a group has lost its interaction with zgc:153681.
  pik3cb group (pik3cb, pik3cd, pik3r2, pik3r3b, pik3r1, 117545508 [PIK3CA_B_D], 117542378 [PIK3CA_B_D], 117545568 [PIK3R1_2_3], 117535004 [PIK3R1_2_3], 117542274 [PIK3R1_2_3]) activates Phosphatidylinositol-3,4,5-trisphosphate.
  Phosphatidylinositol-3,4,5-trisphosphate activates akt2 group (akt2, akt1, akt3a, 117544558 [AKT], 117560397 [AKT]).
  akt2 group inhibits the complex of tsc1b + tsc2.
  The complex of tsc1b + tsc2 inhibits rhebl1/rheb.
  rhebl1/rheb activates mtor.
  mtor inhibits 117560996 [EIF4EBP1].
  cd40lg/faslg activates 117560755 [TNFRSF6].
  117560755 [TNFRSF6] activates fadd.
  fadd activates casp10 group (casp10, casp8, 117533360 [CASP8], 117546044 [CASP8], 117556611 [CASP8]).
  casp10 group activates casp3a/117550380 [CASP3] and bida.
  bida activates zgc:153993/117548746 [BAX].
  zgc:153993/117548746 [BAX] activates 117544313 [CYC]/117551848 [CYC]/117563018 [CYC].
  117544313 [CYC]/117551848 [CYC]/117563018 [CYC] activates 117541895 [CASP9]/117542043 [CASP9].
  117541895 [CASP9]/117542043 [CASP9] activates casp3a/117550380 [CASP3].
  117535957 [TNF] activates tnfrsf1a/si:ch211-112c15.8.
  tnfrsf1a/si:ch211-112c15.8 indirectly activates tradd.
  tradd activates fadd.
  badb inhibits bcl2b and bcl2l1/117543686 [BCL2L1].
  apaf1 activates 117541895 [CASP9]/117542043 [CASP9].

Genes:
  tnfb (117543265): tumor necrosis factor b (TNF superfamily, member 2) [K05468]
  tnfsf14a (117548661): tumor necrosis factor ligand superfamily member 14 [K05477]
  117561573: tumor necrosis factor ligand superfamily member 14-like [K05477]
  117541504: tumor necrosis factor receptor superfamily member 14-like isoform X1 [K05152]
  117559950: tumor necrosis factor receptor superfamily member 14-like [K05152]
  traf2b (117538173): TNF receptor-associated factor 2 [K03173; EC 2.3.2.27]
  117534956: TNF receptor-associated factor 2-like isoform X1 [K03173; EC 2.3.2.27]
  117561444: TNF receptor-associated factor 2-like [K03173; EC 2.3.2.27]
  traf5 (117553440): TNF receptor-associated factor 5 isoform X1 [K09849]
  ikbkb (117560475): inhibitor of nuclear factor kappa-B kinase subunit beta [K07209; EC 2.7.11.10]
  117536794: inhibitor of nuclear factor kappa-B kinase subunit alpha-like isoform X1 [K04467; EC 2.7.11.10]
  117547053: inhibitor of nuclear factor kappa-B kinase subunit alpha-like [K04467; EC 2.7.11.10]
  ikbkg (117541485): NF-kappa-B essential modulator isoform X1 [K07210]
  nfkbiab (117539703): LOW QUALITY PROTEIN: nuclear factor of kappa light polypeptide gene enhancer in B-cells inhibitor, alpha b [K04734]
  nfkbiaa (117554163): nuclear factor of kappa light polypeptide gene enhancer in B-cells inhibitor, alpha a [K04734]
  rela (117542722): transcription factor p65 isoform X1 [K04735]
  birc2 (117536004): baculoviral IAP repeat-containing protein 2 isoform X1 [K16060]
  si:ch211-214p13.3 (117535797): poliovirus receptor homolog [K06081]
  nectin1a (117536517): nectin cell adhesion molecule 1a isoform X1 [K06081]
  nectin1b (117562013): nectin cell adhesion molecule 1b [K06081]
  117549611: poliovirus receptor-related protein 2 [K06531]
  ptpn11b (117532831): tyrosine-protein phosphatase non-receptor type 11b isoform X1 [K07293; EC 3.1.3.48]
  ptpn11a (117561487): LOW QUALITY PROTEIN: tyrosine-protein phosphatase non-receptor type 11 [K07293; EC 3.1.3.48]
  117557422: integrin alpha-5-like [K06484]
  itga5 (117542227): LOW QUALITY PROTEIN: integrin alpha-5 [K06484]
  itgb3b (117544911): integrin beta-3b isoform X1 [K06493]
  itgb3a (117548627): integrin beta-3a [K06493]
  src (117537386): proto-oncogene tyrosine-protein kinase Src isoform X1 [K05704; EC 2.7.10.2]
  117539537: proto-oncogene tyrosine-protein kinase Src-like isoform X1 [K05704; EC 2.7.10.2]
  syk (117562106): LOW QUALITY PROTEIN: tyrosine-protein kinase SYK [K05855; EC 2.7.10.2]
  irf3 (117545135): interferon regulatory factor 3 isoform X1 [K05411]
  tp53 (117552767): cellular tumor antigen p53 [K04451]
  117536248: complement C3-like [K03990]
  117561640: complement C3-like [K03990]
  117553624: LOW QUALITY PROTEIN: toll-like receptor 2 [K10159]
  117556193: toll-like receptor 2 [K10159]
  tlr18 (117563201): toll-like receptor 18 [K10159]
  117549862: myeloid differentiation primary response protein MyD88-like [K04729]
  irf7 (117545909): interferon regulatory factor 7 [K09447]
  tlr3 (117556186): LOW QUALITY PROTEIN: toll-like receptor 3 [K05401]
  ticam1 (117532668): LOW QUALITY PROTEIN: TIR domain-containing adapter molecule 1 [K05842]
  irak4 (117547837): interleukin-1 receptor-associated kinase 4 isoform X1 [K04733; EC 2.7.11.1]
  traf6 (117549320): TNF receptor-associated factor 6 [K03175; EC 2.3.2.27]
  map3k7 (117538648): mitogen-activated protein kinase kinase kinase 7 isoform X1 [K04427; EC 2.7.11.25]
  117536277: mitogen-activated protein kinase kinase kinase 7 [K04427; EC 2.7.11.25]
  tab1 (117555242): TGF-beta-activated kinase 1 and MAP3K7-binding protein 1 isoform X1 [K04403]
  tab2 (117538684): TGF-beta-activated kinase 1 and MAP3K7-binding protein 2 [K04404]
  117546446: interleukin-1 beta-like [K04519]
  117562823: interleukin 6 [K05405]
  117535957: tumor necrosis factor superfamily, member 2 [K03156]
  117538330: interleukin-12 subunit alpha-like [K05406]
  il12a (117554846): interleukin-12 subunit alpha [K05406]
  il12ba (117545217): interleukin 12Ba [K05425]
  il12bb (117540244): interleukin-12 subunit beta [K05425]
  il12b2 (117560348): interleukin-12 subunit beta [K05425]
  ifih1 (117556833): interferon-induced helicase C domain-containing protein 1 [K12647; EC 5.6.2.6]
  117558876: cell surface glycoprotein 1-like [K12648]
  117558877: cell surface glycoprotein 1-like [K12648]
  traf3 (117541281): TNF receptor-associated factor 3 [K03174]
  ikbke (117547525): inhibitor of nuclear factor kappa-B kinase subunit epsilon isoform X1 [K07211; EC 2.7.11.10]
  tbk1 (117556731): serine/threonine-protein kinase TBK1 [K05410; EC 2.7.11.10]
  117547421: interferon a3-like [K05414]
  117547422: interferon a3-like [K05414]
  117547424: interferon a3-like [K05414]
  117536638: LOW QUALITY PROTEIN: cyclic GMP-AMP synthase [K17834; EC 2.7.7.86]
  cgas (117542351): cyclic GMP-AMP synthase [K17834; EC 2.7.7.86]
  sting1 (117534702): stimulator of interferon genes protein isoform X1 [K12654]
  ppp1cab (117545022): protein phosphatase 1, catalytic subunit, alpha isozyme b [K06269; EC 3.1.3.16]
  ppp1cc (117539053): serine/threonine-protein phosphatase PP1-gamma catalytic subunit A isoform X1 [K06269; EC 3.1.3.16]
  117553916: serine/threonine-protein phosphatase PP1-beta catalytic subunit-like [K06269; EC 3.1.3.16]
  ppp1caa (117548669): protein phosphatase 1, catalytic subunit, alpha isozyme a [K06269; EC 3.1.3.16]
  117548936: serine/threonine-protein phosphatase PP1-beta catalytic subunit-like [K06269; EC 3.1.3.16]
  117542741: serine/threonine-protein phosphatase PP1-beta catalytic subunit [K06269; EC 3.1.3.16]
  eif2ak1 (117545130): eukaryotic translation initiation factor 2-alpha kinase 1 isoform X1 [K16194; EC 2.7.11.1]
  117552924: LOW QUALITY PROTEIN: interferon-induced, double-stranded RNA-activated protein kinase-like [K16195; EC 2.7.11.1]
  117553320: LOW QUALITY PROTEIN: interferon-induced, double-stranded RNA-activated protein kinase-like [K16195; EC 2.7.11.1]
  117553328: interferon-induced, double-stranded RNA-activated protein kinase-like [K16195; EC 2.7.11.1]
  117553339: interferon-induced, double-stranded RNA-activated protein kinase-like [K16195; EC 2.7.11.1]
  117553348: interferon-induced, double-stranded RNA-activated protein kinase-like [K16195; EC 2.7.11.1]
  117553426: eukaryotic translation initiation factor 2-alpha kinase 3-like isoform X1 [K16195; EC 2.7.11.1]
  117535939: interferon-induced, double-stranded RNA-activated protein kinase-like isoform X1 [K16195; EC 2.7.11.1]
  eif2ak3 (117558864): eukaryotic translation initiation factor 2-alpha kinase 3 [K08860; EC 2.7.11.1]
  eif2ak4 (117550003): LOW QUALITY PROTEIN: eIF-2-alpha kinase GCN2 [K16196; EC 2.7.11.1]
  eif2s1b (117562330): eukaryotic translation initiation factor 2 subunit 1b [K03237]
  eif2b1 (117561475): LOW QUALITY PROTEIN: translation initiation factor eIF-2B subunit alpha [K03239]
  eif2b2 (117533800): translation initiation factor eIF-2B subunit beta [K03754]
  eif2b3 (117558468): translation initiation factor eIF-2B subunit gamma [K03241]
  eif2b4 (117533752): LOW QUALITY PROTEIN: translation initiation factor eIF-2B subunit delta [K03680]
  eif2b5 (117556594): translation initiation factor eIF-2B subunit epsilon [K03240]
  hcfc1a (117543725): host cell factor 1a [K14966]
  hcfc2 (117560152): LOW QUALITY PROTEIN: host cell factor 2 [K27390]
  117536678: POU domain, class 2, transcription factor 1-like isoform X1 [K09364]
  pou2f1b (117544534): POU domain, class 2, transcription factor 1b isoform X1 [K09364]
  pou2f3 (117548937): LOW QUALITY PROTEIN: POU domain, class 2, transcription factor 3 [K09364]
  pou2f2b (117549613): POU domain, class 2, transcription factor 2 [K09364]
  117549470: interferon alpha/beta receptor 2-like [K05131]
  socs3b (117544360): suppressor of cytokine signaling 3b [K04696]
  socs3a (117548316): suppressor of cytokine signaling 3a [K04696]
  jak1 (117542661): tyrosine-protein kinase JAK1 [K11217; EC 2.7.10.2]
  tyk2 (117548849): LOW QUALITY PROTEIN: non-receptor tyrosine-protein kinase TYK2 [K11219; EC 2.7.10.2]
  117549497: signal transducer and activator of transcription 1-alpha/beta-like isoform X1 [K11220]
  stat1a (117549793): signal transducer and activator of transcription 1a isoform X1 [K11220]
  stat2 (117551086): signal transducer and activator of transcription 2 isoform X1 [K11221]
  irf9 (117537659): LOW QUALITY PROTEIN: interferon regulatory factor 9 [K04693]
  117536899: zinc finger protein 835-like [K09228]
  117536900: zinc finger protein 239-like [K09228]
  117550346: zinc finger protein 665-like [K09228]
  117550347: zinc finger protein 664-like isoform X1 [K09228]
  117557231: zinc finger protein 79-like isoform X1 [K09228]
  117557234: zinc finger protein 260-like [K09228]
  117557236: zinc finger protein 260-like [K09228]
  117537735: oocyte zinc finger protein XlCOF8.4-like [K09228]
  117551404: zinc finger and SCAN domain-containing protein 12-like [K09228]
  117533155: zinc finger protein GLI4-like [K09228]
  117533158: zinc finger protein 771-like isoform X1 [K09228]
  117533164: zinc finger protein 543-like [K09228]
  117551460: gastrula zinc finger protein XlCGF8.2DB-like [K09228]
  117545171: zinc finger protein OZF-like [K09228]
  117545315: zinc finger protein 391-like [K09228]
  117545317: zinc finger protein 771-like [K09228]
  117545318: zinc finger protein 454-like [K09228]
  117545319: zinc finger protein 771-like [K09228]
  117545320: zinc finger protein 771-like [K09228]
  117545321: oocyte zinc finger protein XlCOF22-like [K09228]
  117545322: zinc finger and SCAN domain-containing protein 2-like [K09228]
  117545326: zinc finger protein 32-like [K09228]
  117545336: oocyte zinc finger protein XlCOF20-like [K09228]
  117545687: zinc finger protein OZF-like isoform X1 [K09228]
  117545786: zinc finger protein OZF-like isoform X1 [K09228]
  117546232: zinc finger protein 79-like [K09228]
  117552420: zinc finger protein 14-like [K09228]
  117552477: zinc finger protein 585A-like isoform X1 [K09228]
  117546302: zinc finger protein 32-like [K09228]
  117546304: zinc finger protein 771-like [K09228]
  117552646: zinc finger and SCAN domain-containing protein 31-like [K09228]
  117553118: zinc finger and SCAN domain-containing protein 2-like [K09228]
  117553119: zinc finger protein 79-like isoform X1 [K09228]
  117553120: zinc finger protein OZF-like [K09228]
  117553310: zinc finger protein 883-like isoform X1 [K09228]
  117553311: zinc finger protein 583-like [K09228]
  117553313: zinc finger and SCAN domain-containing protein 5B-like [K09228]
  117553415: zinc finger protein 583-like [K09228]
  117553417: zinc finger protein 501-like [K09228]
  117553617: zinc finger protein 85-like [K09228]
  117534054: zinc finger protein 454-like [K09228]
  117534123: zinc finger protein 420-like isoform X1 [K09228]
  117540959: zinc finger protein 37-like [K09228]
  117540969: zinc finger protein 135-like [K09228]
  im:7147486 (117554042): zinc finger protein 91 [K09228]
  si:dkeyp-84f3.5 (117554067): zinc finger protein 91 [K09228]
  117534284: zinc finger protein 583-like [K09228]
  117534289: zinc finger protein 235-like [K09228]
  117534291: zinc finger protein 397-like isoform X1 [K09228]
  117534293: zinc finger and SCAN domain-containing protein 22-like isoform X1 [K09228]
  117534295: zinc finger and SCAN domain-containing protein 2-like [K09228]
  117534298: zinc finger and SCAN domain-containing protein 5B-like [K09228]
  117534591: zinc finger protein 583-like isoform X1 [K09228]
  117534792: zinc finger protein 677-like isoform X1 [K09228]
  117534793: zinc finger protein 2 homolog [K09228]
  117548583: zinc finger protein 135-like isoform X1 [K09228]
  117555250: zinc finger protein 429-like isoform X1 [K09228]
  117535270: gastrula zinc finger protein xLCGF3.1-like [K09228]
  117542281: zinc finger and SCAN domain-containing protein 12-like isoform X1 [K09228]
  117542284: zinc finger protein 189-like [K09228]
  117542285: zinc finger and SCAN domain-containing protein 12-like [K09228]
  117542287: zinc finger and SCAN domain-containing protein 12-like [K09228]
  si:dkey-182i3.10 (117555627): gastrula zinc finger protein XlCGF26.1 isoform X1 [K09228]
  117555628: zinc finger protein 431-like [K09228]
  117536112: gastrula zinc finger protein XlCGF58.1-like [K09228]
  117549581: zinc finger protein 2 homolog [K09228]
  117536516: zinc finger protein 239-like isoform X1 [K09228]
  117549784: zinc finger protein 708-like [K09228]
  117556244: zinc finger protein 271-like [K09228]
  117556660: zinc finger protein 11-like [K09228]
  117558202: zinc finger protein 235-like [K09228]
  117558710: zinc finger and SCAN domain-containing protein 22-like isoform X1 [K09228]
  117558711: zinc finger protein 583-like [K09228]
  117558712: zinc finger protein 583-like [K09228]
  117559514: zinc finger protein 79-like [K09228]
  117559515: zinc finger protein 583-like [K09228]
  117560039: zinc finger protein 708-like [K09228]
  117560037: zinc finger protein 227-like [K09228]
  117560045: zinc finger protein 529-like isoform X1 [K09228]
  117560068: zinc finger protein 568-like [K09228]
  117560089: zinc finger protein 25-like [K09228]
  117560266: zinc finger protein 251-like isoform X1 [K09228]
  117560267: zinc finger protein 501-like [K09228]
  117560268: GDNF-inducible zinc finger protein 1-like [K09228]
  117560269: zinc finger protein 70-like [K09228]
  117560270: zinc finger protein 184-like [K09228]
  117560794: zinc finger protein 33B-like [K09228]
  117561007: zinc finger protein 2-like [K09228]
  117561006: zinc finger and SCAN domain-containing protein 2-like [K09228]
  ifngr1 (117555255): interferon gamma receptor 1 isoform X1 [K05132]
  ifngr1l (117560846): interferon gamma receptor 1-like [K05132]
  jak2b (117552077): LOW QUALITY PROTEIN: tyrosine-protein kinase JAK2 [K04447; EC 2.7.10.2]
  jak2a (117535901): tyrosine-protein kinase JAK2a [K04447; EC 2.7.10.2]
  daxx (117534667): death domain-associated protein 6 [K02308]
  tap1 (117543224): antigen peptide transporter 1 [K05653; EC 7.4.2.14]
  tap2t (117547061): antigen peptide transporter 2 [K05654; EC 7.4.2.14]
  tap2a (117559109): antigen peptide transporter 2a [K05654; EC 7.4.2.14]
  117534665: tapasin-like [K08058]
  pdia3 (117557464): protein disulfide-isomerase A3 [K08056; EC 5.3.4.1]
  117550958: LOW QUALITY PROTEIN: calreticulin-like [K08057]
  117541486: calreticulin-like [K08057]
  117560534: calreticulin-like [K08057]
  117552316: major histocompatibility complex class I-related gene protein-like [K06751]
  117534791: major histocompatibility complex class I-related gene protein-like [K06751]
  117534799: H-2 class I histocompatibility antigen, Q9 alpha chain-like isoform X1 [K06751]
  117536478: H-2 class I histocompatibility antigen, Q10 alpha chain-like isoform X1 [K06751]
  117547140: beta-2-microglobulin-like [K08055]
  117547148: beta-2-microglobulin-like [K08055]
  117553962: H-2 class II histocompatibility antigen, E-S beta chain-like [K06752]
  117553963: H-2 class II histocompatibility antigen, A-U alpha chain-like [K06752]
  cd74a (117556039): CD74 molecule, major histocompatibility complex, class II invariant chain a [K06505]
  117545508: phosphatidylinositol 4,5-bisphosphate 3-kinase catalytic subunit alpha isoform [K00922; EC 2.7.1.153]
  pik3cb (117534275): phosphatidylinositol 4,5-bisphosphate 3-kinase catalytic subunit beta isoform isoform X1 [K00922; EC 2.7.1.153]
  pik3cd (117541887): phosphatidylinositol 4,5-bisphosphate 3-kinase catalytic subunit delta isoform [K00922; EC 2.7.1.153]
  117542378: phosphatidylinositol 4,5-bisphosphate 3-kinase catalytic subunit alpha isoform-like isoform X1 [K00922; EC 2.7.1.153]
  pik3r2 (117532612): phosphatidylinositol 3-kinase regulatory subunit beta [K02649]
  117545568: phosphatidylinositol 3-kinase regulatory subunit gamma-like [K02649]
  117535004: phosphatidylinositol 3-kinase regulatory subunit alpha-like isoform X1 [K02649]
  117542274: phosphatidylinositol 3-kinase regulatory subunit gamma-like isoform X1 [K02649]
  pik3r3b (117560597): phosphoinositide-3-kinase, regulatory subunit 3b (gamma) isoform X1 [K02649]
  pik3r1 (117561441): phosphatidylinositol 3-kinase regulatory subunit alpha isoform X1 [K02649]
  117544558: RAC serine/threonine-protein kinase [K04456; EC 2.7.11.1]
  akt2 (117551707): RAC-beta serine/threonine-protein kinase [K04456; EC 2.7.11.1]
  akt1 (117550034): LOW QUALITY PROTEIN: RAC-alpha serine/threonine-protein kinase [K04456; EC 2.7.11.1]
  117560397: RAC serine/threonine-protein kinase [K04456; EC 2.7.11.1]
  akt3a (117560747): LOW QUALITY PROTEIN: RAC-gamma serine/threonine-protein kinase [K04456; EC 2.7.11.1]
  tsc1b (117539972): TSC complex subunit 1b [K07206]
  tsc2 (117561619): LOW QUALITY PROTEIN: tuberin [K07207]
  rhebl1 (117551161): ras homolog, mTORC1 binding like 1 [K07208]
  rheb (117541129): GTP-binding protein Rheb [K07208]
  mtor (117532816): serine/threonine-protein kinase mTOR [K07203; EC 2.7.11.1]
  117560996: eukaryotic translation initiation factor 4E binding protein 1 [K07205]
  srpk1b (117547507): LOW QUALITY PROTEIN: SRSF protein kinase 1b [K15409; EC 2.7.11.1]
  srpk1a (117541965): SRSF protein kinase 1a isoform X1 [K15409; EC 2.7.11.1]
  srsf1a (117540404): LOW QUALITY PROTEIN: serine/arginine-rich splicing factor 1A [K12890]
  117536564: serine/arginine-rich splicing factor 1 [K12890]
  srsf2a (117544470): serine and arginine rich splicing factor 2a [K12891]
  srsf2b (117539811): serine/arginine-rich splicing factor 2b [K12891]
  srsf3b (117551186): serine/arginine-rich splicing factor 3b [K12892]
  srsf3a (117548127): serine/arginine-rich splicing factor 3a [K12892]
  srsf5a (117533818): serine and arginine rich splicing factor 5a [K12893]
  117542010: serine/arginine-rich splicing factor 6-like isoform X1 [K12893]
  srsf5b (117549241): LOW QUALITY PROTEIN: serine and arginine rich splicing factor 5b [K12893]
  117559310: LOW QUALITY PROTEIN: serine/arginine-rich splicing factor 4-like [K12893]
  117540948: serine/arginine-rich splicing factor 7-like [K12896]
  srsf7a (117561936): serine and arginine rich splicing factor 7a isoform X1 [K12896]
  srsf9 (117541402): serine/arginine-rich splicing factor 9 [K21123]
  zgc:153681 (117543534): LOW QUALITY PROTEIN: nuclear RNA export factor 1 [K14284]
  alyref (117535391): THO complex subunit 4 isoform X1 [K12881]
  117562549: THO complex subunit 4-like [K12881]
  cd40lg (117537588): CD40 ligand [K04389]
  faslg (117555215): tumor necrosis factor ligand superfamily member 6 [K04389]
  117560755: tumor necrosis factor receptor superfamily member 6 [K04390]
  tnfrsf1a (117548000): tumor necrosis factor receptor superfamily member 1A [K03158]
  si:ch211-112c15.8 (117541843): tumor necrosis factor receptor superfamily member 1A [K03158]
  tradd (117533310): tumor necrosis factor receptor type 1-associated DEATH domain protein [K03171]
  fadd (117534615): FAS-associated death domain protein [K02373]
  casp10 (117544401): caspase-8 isoform X1 [K04398; EC 3.4.22.61]
  117533360: caspase 8 [K04398; EC 3.4.22.61]
  117546044: caspase 8 [K04398; EC 3.4.22.61]
  casp8 (117556610): caspase-8 isoform X1 [K04398; EC 3.4.22.61]
  117556611: caspase 8 [K04398; EC 3.4.22.61]
  bida (117550799): BH3 interacting domain death agonist [K04726]
  zgc:153993 (117534621): apoptosis regulator BAX [K02159]
  117548746: apoptosis regulator BAX-like [K02159]
  badb (117551507): BCL2 associated agonist of cell death b [K02158]
  bcl2b (117558349): apoptosis regulator Bcl-2 [K02161]
  117543686: bcl-2-like protein 1 [K04570]
  bcl2l1 (117547736): bcl-2-like protein 1 [K04570]
  117544313: cytochrome c [K08738]
  117551848: cytochrome c [K08738]
  117563018: cytochrome c [K08738]
  apaf1 (117559145): apoptotic protease-activating factor 1 [K02084]
  117541895: caspase-9-like [K04399; EC 3.4.22.62]
  117542043: caspase-9-like [K04399; EC 3.4.22.62]
  117550380: caspase 3 [K02187; EC 3.4.22.56]
  casp3a (117556108): caspase-3a [K02187; EC 3.4.22.56]

Compounds on the reference map, across all species:
Phosphatidylinositol-3,4,5-trisphosphate; Cyclic GMP-AMP; 2-5A

Related pathways:
  Spliceosome; Proteasome; p53 signaling pathway; Apoptosis; Toll-like receptor signaling pathway; RIG-I-like receptor signaling pathway
